L-phenylalanine degradation in Eleutherodactylus coqui

Class: Amino-acid degradation. Proteins placed by automatic annotation (unreviewed entries).

Sub-pathway: acetoacetate and fumarate from L-phenylalanine
Step 1 of 6: phenylalanine 4-monooxygenase (EC 1.14.16.1). Genes: GDO78_006064 (A0A8J6FP84)
  (6R)-L-erythro-5,6,7,8-tetrahydrobiopterin + L-phenylalanine + O2 = (4aS,6R)-4a-hydroxy-L-erythro-5,6,7,8-tetrahydrobiopterin + L-tyrosine [RHEA:20273]
Step 2 of 6: tyrosine transaminase (EC 2.6.1.5); aromatic-amino-acid transaminase (EC 2.6.1.57). Genes: GDO78_003472 (A0A8J6EUH4)
  L-tyrosine + 2-oxoglutarate = 3-(4-hydroxyphenyl)pyruvate + L-glutamate [RHEA:15093]
Step 4 of 6: homogentisate 1,2-dioxygenase (EC 1.13.11.5). Genes: GDO78_020738 (A0A8J6EMJ1), GDO78_020739 (A0A8J6JXW9)
  homogentisate + O2 = 4-maleylacetoacetate + H(+) [RHEA:15449]
Step 5 of 6: maleylacetoacetate isomerase (EC 5.2.1.2); glutathione transferase (EC 2.5.1.18). Genes: GDO78_010778 (A0A8J6F7Y5)
  4-maleylacetoacetate = 4-fumarylacetoacetate [RHEA:14817]
  RX + glutathione = an S-substituted glutathione + a halide anion + H(+) [RHEA:16437]
Step 6 of 6: fumarylacetoacetase (EC 3.7.1.2). Genes: GDO78_005127 (A0A8J6KDI2)
  4-fumarylacetoacetate + H2O = acetoacetate + fumarate + H(+) [RHEA:10244]

Not placed at a step:
Other members. Genes: GDO78_020738 (A0A8J6JYF8)
